Organism: Desmospora activa DSM 45169. Proteins placed by automatic annotation (unreviewed entries).

Sub-pathway: L-serine from 3-phospho-D-glycerate
Step 1 of 3: phosphoglycerate dehydrogenase (EC 1.1.1.95); 2-oxoglutarate reductase (EC 1.1.1.399). Genes: C8J48_1228 (A0A2T4Z9U2)
  (2R)-3-phosphoglycerate + NAD(+) = 3-phosphooxypyruvate + NADH + H(+) [RHEA:12641]
  (R)-2-hydroxyglutarate + NAD(+) = 2-oxoglutarate + NADH + H(+) [RHEA:49612]

Pathway: L-serine biosynthesis (amino-acid biosynthesis) in Desmospora activa DSM 45169.
